# Solute transport > carrier-mediated transport > APC superfamily > AAAP family > amino acid transporter (LHT)

Organism: Schrenkiella parvula
Source: MapMan bin assignment (PLAZA 5.0)

Genes assigned to this bin (11):
- Sp7g32940
- Sp1g34670
- Sp5g26670
- Sp1g22680
- Sp7g01120
- Sp2g16420
- Sp1g35620
- Sp1g23400
- Sp5g22640
- Sp3g00300
- Sp3g29830

Identifier: 24.2.3.4.2
Parent bin: Solute transport > carrier-mediated transport > APC superfamily > AAAP family
